MapMan bin: Cell cycle organisation > mitosis and meiosis > meiotic recombination > meiotic double strand break initiation > meiotic topoisomerase-VI complex > component b/MTOP6b
Species: Oryza sativa ssp. indica
Database: MapMan bin assignment (PLAZA 5.0)
Identifier: 13.3.5.2.1.2
Parent bin: Cell cycle organisation > mitosis and meiosis > meiotic recombination > meiotic double strand break initiation > meiotic topoisomerase-VI complex

Genes assigned to this bin (1):
- OsR498G0613282100.01
